Glycerophospholipid metabolism in Veillonella infantium (metagenomic species pangenome msp_0148c)
Subsystem of Gut microbiome atlas model msp_0148c, a genome-scale metabolic model of Veillonella infantium (metagenomic species pangenome msp_0148c). It holds 11 reactions.
The model file names no subsystems; reactions are grouped by the subsystem or pathway that their identifiers have in BiGG, VMH, KEGG or MetaCyc, so a group may be only a fragment of its pathway.

- NADH + H+ + Glycerone-phosphate → NAD + Glycerol-3-phosphate in the cytosol. sn-Glycerol-3-phosphate:NAD+ 2-oxidoreductase (EC 1.1.1.8, 1.1.1.94, 1.1.1.261), no gene assigned.
- CTP + Glycerol-3-phosphate ⇌ PPi + CDPglycerol in the cytosol. CTP:sn-glycerol-3-phosphate cytidylyltransferase (EC 2.7.7.39), no gene assigned.
- Glycerol-3-phosphate + CDP-diacylglycerol → CMP + Phosphatidylglycerophosphate in the cytosol. CDPdiacylglycerol:sn-glycerol-3-phosphate 3-phosphatidyltransferase (EC 2.7.8.5), no gene assigned.
- H2O + Phosphatidylglycerophosphate → Phosphate + H+ + Phosphatidylglycerol in the cytosol. Phosphatidylglycerophosphate phosphohydrolase (EC 3.1.3.27), no gene assigned.
- CDP-diacylglycerol + Phosphatidylglycerol → CMP + Cardiolipin in the cytosol. rxn06081 (EC 2.7.8.-), no gene assigned.
- CTP + Phosphocholine ⇌ PPi + CDPcholine in the cytosol. CTP:choline-phosphate cytidylyltransferase (EC 2.7.7.15), no gene assigned.
- CTP + 1,2-diacyl-sn-glycerol 3-phosphate ⇌ PPi + CDP-diacylglycerol in the cytosol. CTP:phosphatidate cytidyltransferase (EC 2.7.7.41), no gene assigned.
- H+ + ps_BS → CO2 + Phosphatidylethanolamine in the cytosol. Phsophatidyl-L-serine carboxy-lyase (EC 4.1.1.65), no gene assigned.
- S-Adenosyl-L-methionine + Phosphatidylethanolamine → S-Adenosyl-homocysteine + H+ + Phosphatidyl-N-methylethanolamine in the cytosol. S-Adenosyl-L-methionine:phosphatidylethanolamine N-methyltransferase (EC 2.1.1.17), no gene assigned.
- S-Adenosyl-homocysteine + H+ + Lecithin → S-Adenosyl-L-methionine + Phosphatidyl-N-dimethylethanolamine in the cytosol. S-Adenosyl-L-methionine:phosphatidyl-N-methylethanolamine (EC 2.1.1.71), no gene assigned.
- S-Adenosyl-L-methionine + Phosphatidyl-N-methylethanolamine ⇌ S-Adenosyl-homocysteine + Phosphatidyl-N-dimethylethanolamine in the cytosol. S-Adenosyl-L-methionine:phosphatidyl-N-methylethanolamine (EC 2.1.1.71), no gene assigned.